Amino acid metabolism > biosynthesis > shikimate family > shikimate pathway > shikimate kinase
Triticum dicoccoides, MapMan bin assignment (PLAZA 5.0)

Identifier: 4.1.5.1.4
Parent bin: Amino acid metabolism > biosynthesis > shikimate family > shikimate pathway

Genes assigned to this bin (8):
LOC119267027, LOC119356901, LOC119366145, TRIDC2AG034380, TRIDC6AG045930, TRIDC6BG053560, TRIDC7AG022990, TRIDC7BG013330
